# Protein biosynthesis > translation termination

Organism: Schrenkiella parvula
Source: MapMan bin assignment (PLAZA 5.0)

Protein biosynthesis > translation termination > ribosome recycling factor (RLI/ABCE) (2):
- Sp3g11840
- Sp7g17930

Identifier: 17.6
Parent bin: Protein biosynthesis
Child terms with annotated genes: Protein biosynthesis > translation termination > ribosome recycling factor (RLI/ABCE) (2)
